Fatty acids biosynthesis in Cystobacter fuscus DSM 52655

Genome GCF_002305875.1 (Myxococcota); 15 of 15 orthologous groups present.

- AccA, Acetyl-CoA carboxylase alpha subunit (COG0825; EC 6.4.1.2): CYFUS_RS19955 (WP_095986667.1, 322 aa)
- AccB, Biotin carboxyl carrier protein (COG0511): CYFUS_RS39580 (WP_095989907.1, 70 aa), CYFUS_RS53400 (WP_232537091.1, 94 aa)
- AccC, Biotin carboxylase (COG0439; EC 6.3.4.14): CYFUS_RS04225 (WP_095991790.1, 387 aa), CYFUS_RS28525 (WP_095988098.1, 387 aa), CYFUS_RS32230 (WP_095988704.1, 375 aa), CYFUS_RS33285 (WP_095988890.1, 414 aa), CYFUS_RS48450 (WP_157759087.1, 431 aa)
- AccD, Acetyl-CoA carboxylase beta subunit (COG0777; EC 6.4.1.2): CYFUS_RS16355 (WP_095986076.1, 281 aa), CYFUS_RS32365 (WP_198316210.1, 297 aa)
- FabD, Malonyl CoA-acyl carrier protein transacylase (COG0331; EC 2.3.1.39): CYFUS_RS17545 (WP_095986272.1, 311 aa), CYFUS_RS32385 (WP_095988730.1, 305 aa)
- FabH, 3-oxoacyl-[acyl-carrier-protein] synthase III (COG0332; EC 2.3.1.41;EC 2.3.1.180): CYFUS_RS01540 (WP_095983596.1, 331 aa), CYFUS_RS18040 (WP_095986347.1, 334 aa), CYFUS_RS24590 (WP_095987448.1, 346 aa), CYFUS_RS29205 (WP_095988213.1, 321 aa)
- FabG, 3-oxoacyl-[acyl-carrier-protein] reductase (COG1028; EC 1.1.1.100): CYFUS_RS00210 (WP_095983358.1, 284 aa), CYFUS_RS01530 (WP_095983594.1, 248 aa), CYFUS_RS02350 (WP_269770201.1, 60 aa), CYFUS_RS06355 (WP_095984418.1, 268 aa), CYFUS_RS06540 (WP_095984452.1, 257 aa), CYFUS_RS07100 (WP_095984549.1, 292 aa), CYFUS_RS07165 (WP_095984560.1, 263 aa), CYFUS_RS07650 (WP_095984641.1, 263 aa), CYFUS_RS07825 (WP_095984666.1, 246 aa), CYFUS_RS09165 (WP_157758348.1, 247 aa), CYFUS_RS09180 (WP_095984880.1, 1796 aa), CYFUS_RS09425 (WP_095984918.1, 235 aa), CYFUS_RS09620 (WP_157758356.1, 259 aa), CYFUS_RS10090 (WP_095985029.1, 250 aa), CYFUS_RS10495 (WP_095985095.1, 253 aa), CYFUS_RS10910 (WP_095985163.1, 273 aa), CYFUS_RS11195 (WP_095985212.1, 259 aa), CYFUS_RS11455 (WP_095985259.1, 272 aa), CYFUS_RS11615 (WP_095985287.1, 246 aa), CYFUS_RS13150 (WP_095985530.1, 242 aa), CYFUS_RS13230 (WP_095985546.1, 253 aa), CYFUS_RS13560 (WP_095985602.1, 254 aa), CYFUS_RS14855 (WP_095985826.1, 244 aa), CYFUS_RS16565 (WP_095986105.1, 250 aa), CYFUS_RS17130 (WP_095986200.1, 260 aa), CYFUS_RS17345 (WP_095986238.1, 273 aa), CYFUS_RS17550 (WP_095986273.1, 248 aa), CYFUS_RS20835 (WP_232537684.1, 286 aa), CYFUS_RS20860 (WP_095986824.1, 253 aa), CYFUS_RS20870 (WP_095986826.1, 246 aa), CYFUS_RS23325 (WP_198316720.1, 260 aa), CYFUS_RS24300 (WP_095987397.1, 249 aa), CYFUS_RS24985 (WP_095987513.1, 243 aa), CYFUS_RS26700 (WP_232536818.1, 221 aa), CYFUS_RS27390 (WP_095987916.1, 263 aa), CYFUS_RS27600 (WP_095987951.1, 255 aa), CYFUS_RS27655 (WP_095987960.1, 263 aa), CYFUS_RS28090 (WP_095988026.1, 255 aa), CYFUS_RS28180 (WP_095988042.1, 254 aa), CYFUS_RS28815 (WP_095988145.1, 258 aa), CYFUS_RS28965 (WP_095988171.1, 255 aa), CYFUS_RS29020 (WP_198316149.1, 645 aa), CYFUS_RS30050 (WP_095988355.1, 1860 aa), CYFUS_RS30075 (WP_095988360.1, 1834 aa), CYFUS_RS30080 (WP_095988361.1, 1853 aa), CYFUS_RS30090 (WP_198316173.1, 1449 aa), CYFUS_RS31180 (WP_095988530.1, 246 aa), CYFUS_RS31585 (WP_095988601.1, 2164 aa), CYFUS_RS31590 (WP_095988602.1, 5208 aa), CYFUS_RS31600 (WP_095988604.1, 1861 aa), CYFUS_RS31605 (WP_232536932.1, 2357 aa), CYFUS_RS33065 (WP_095988851.1, 3014 aa), CYFUS_RS33070 (WP_095988852.1, 2570 aa), CYFUS_RS34220 (WP_095989044.1, 256 aa), CYFUS_RS35965 (WP_095992438.1, 234 aa), CYFUS_RS37305 (WP_095989533.1, 257 aa), CYFUS_RS37680 (WP_095989598.1, 264 aa), CYFUS_RS37795 (WP_095989618.1, 260 aa), CYFUS_RS40995 (WP_095990153.1, 267 aa), CYFUS_RS42110 (WP_095990342.1, 322 aa), CYFUS_RS44265 (WP_095990710.1, 241 aa), CYFUS_RS47430 (WP_095991242.1, 260 aa), CYFUS_RS47985 (WP_095991340.1, 295 aa), CYFUS_RS48825 (WP_095991484.1, 256 aa), CYFUS_RS49315 (WP_095991570.1, 260 aa)
- FabA, 3-hydroxymyristoyl/3-hydroxydecanoyl-[acyl carrier protein] dehydratase (COG0764; EC 4.2.1.59): CYFUS_RS17850 (WP_043433236.1, 155 aa), CYFUS_RS44290 (WP_095990715.1, 332 aa)
- FabI, Enoyl-[acyl-carrier-protein] reductase (COG0623; EC 1.3.1.9): CYFUS_RS42750 (WP_095990452.1, 272 aa)
- FabB, 3-oxoacyl-[acyl-carrier-protein] synthase (COG0304; EC 2.3.1.41): CYFUS_RS17560 (WP_095986275.1, 418 aa), CYFUS_RS25895 (WP_095987663.1, 413 aa), CYFUS_RS35310 (WP_157758848.1, 804 aa), CYFUS_RS35600 (WP_232536994.1, 243 aa), CYFUS_RS41220 (WP_095990190.1, 521 aa), CYFUS_RS53190 (WP_232536948.1, 205 aa)
- PaaJ, Acetyl-CoA acetyltransferase (COG0183; EC 2.3.1.9): CYFUS_RS16285 (WP_095986064.1, 398 aa), CYFUS_RS25610 (WP_095987616.1, 392 aa), CYFUS_RS35230 (WP_095989213.1, 390 aa), CYFUS_RS36245 (WP_095989370.1, 433 aa), CYFUS_RS41505 (WP_095990235.1, 401 aa), CYFUS_RS47135 (WP_095991194.1, 411 aa)
- FadB, 3-hydroxyacyl-CoA dehydrogenase (COG1250; EC 1.1.1.35): CYFUS_RS25570 (WP_095987610.1, 282 aa), CYFUS_RS35235 (WP_095989214.1, 796 aa), CYFUS_RS36240 (WP_095989369.1, 746 aa)
- CaiD, Enoyl-CoA hydratase/carnithine racemase (COG1024; EC 4.2.1.17;EC 4.2.1.149): CYFUS_RS00575 (WP_095983425.1, 259 aa), CYFUS_RS02275 (WP_095983722.1, 249 aa), CYFUS_RS07725 (WP_095984653.1, 263 aa), CYFUS_RS12100 (WP_095985362.1, 276 aa), CYFUS_RS16395 (WP_095986082.1, 262 aa), CYFUS_RS16650 (WP_095986120.1, 262 aa), CYFUS_RS23930 (WP_095987332.1, 263 aa), CYFUS_RS25575 (WP_095987611.1, 258 aa), CYFUS_RS25790 (WP_071895884.1, 258 aa), CYFUS_RS35235 (WP_095989214.1, 796 aa), CYFUS_RS36240 (WP_095989369.1, 746 aa), CYFUS_RS39575 (WP_095989906.1, 256 aa), CYFUS_RS44060 (WP_095990674.1, 297 aa), CYFUS_RS49790 (WP_095991643.1, 353 aa)
- CaiA, Acyl-CoA dehydrogenase (COG1960; EC 1.3.99.-): CYFUS_RS05400 (WP_095984256.1, 601 aa), CYFUS_RS05530 (WP_198316468.1, 298 aa), CYFUS_RS07055 (WP_095984541.1, 358 aa), CYFUS_RS19780 (WP_095986639.1, 395 aa), CYFUS_RS20445 (WP_232537678.1, 389 aa), CYFUS_RS22740 (WP_095987140.1, 415 aa), CYFUS_RS23760 (WP_095987303.1, 376 aa), CYFUS_RS25580 (WP_095987612.1, 380 aa), CYFUS_RS25590 (WP_095987614.1, 381 aa), CYFUS_RS25730 (WP_095987634.1, 381 aa), CYFUS_RS27500 (WP_095987937.1, 553 aa), CYFUS_RS28220 (WP_095988049.1, 588 aa), CYFUS_RS30100 (WP_095988365.1, 378 aa), CYFUS_RS30670 (WP_095988454.1, 612 aa), CYFUS_RS32975 (WP_095988834.1, 379 aa), CYFUS_RS35515 (WP_095989259.1, 309 aa), CYFUS_RS38580 (WP_198316290.1, 400 aa), CYFUS_RS40050 (WP_198316307.1, 609 aa), CYFUS_RS41725 (WP_095990271.1, 378 aa), CYFUS_RS51600 (WP_198316467.1, 106 aa)
- AcpP, Acyl carrier protein (COG0236): CYFUS_RS00960 (WP_095983494.1, 83 aa), CYFUS_RS09190 (WP_095984882.1, 1828 aa), CYFUS_RS11220 (WP_095985217.1, 1469 aa), CYFUS_RS17555 (WP_095986274.1, 80 aa), CYFUS_RS22160 (WP_095987037.1, 4648 aa), CYFUS_RS23770 (WP_095987305.1, 592 aa), CYFUS_RS27640 (WP_095987957.1, 3451 aa), CYFUS_RS28225 (WP_095988050.1, 3074 aa), CYFUS_RS29080 (WP_095988189.1, 6226 aa), CYFUS_RS29725 (WP_095988299.1, 8519 aa), CYFUS_RS30045 (WP_095988354.1, 347 aa), CYFUS_RS30050 (WP_095988355.1, 1860 aa), CYFUS_RS30070 (WP_095988359.1, 1440 aa), CYFUS_RS30085 (WP_095988362.1, 2970 aa), CYFUS_RS30090 (WP_198316173.1, 1449 aa), CYFUS_RS31585 (WP_095988601.1, 2164 aa), CYFUS_RS31590 (WP_095988602.1, 5208 aa), CYFUS_RS31595 (WP_095988603.1, 1860 aa), CYFUS_RS31605 (WP_232536932.1, 2357 aa), CYFUS_RS32045 (WP_157758783.1, 85 aa), CYFUS_RS33065 (WP_095988851.1, 3014 aa), CYFUS_RS33070 (WP_095988852.1, 2570 aa), CYFUS_RS33240 (WP_095988882.1, 6700 aa), CYFUS_RS33270 (WP_198316228.1, 1801 aa), CYFUS_RS38310 (WP_095989705.1, 4912 aa), CYFUS_RS38315 (WP_095989706.1, 3800 aa), CYFUS_RS39910 (WP_269770174.1, 3782 aa), CYFUS_RS40035 (WP_095989990.1, 82 aa), CYFUS_RS44380 (WP_095990728.1, 101 aa), CYFUS_RS46690 (WP_095991119.1, 93 aa)
